Biosynthesis of various siderophores - Amycolatopsis nalaikhensis
KEGG pathway anw00975
Organism: Amycolatopsis nalaikhensis (Prokaryotes > Bacteria > Actinomycetota > Amycolatopsis)
Genes are placed on KEGG's reference pathway by orthology. The organism may not use every step.
Only part of this genome's gene assignments is listed here.
Class: Metabolism > Biosynthesis of other secondary metabolites

Reactions:
- Links L-Aspartate 4-semialdehyde and L-2,4-Diaminobutanoate. L-Glutamate + L-Aspartate 4-semialdehyde <=> 2-Oxoglutarate + L-2,4-Diaminobutanoate (R06977, EC 2.6.1.76). Catalysed by diaminobutyrate-2-oxoglutarate transaminase: ectB (QP939_17910).
